Organism: Brachionus calyciflorus. Proteins placed by automatic annotation (unreviewed entries).

Member: tRNA 4-demethylwyosine synthase (AdoMet-dependent) (EC 4.1.3.44). Genes: OXX778_LOCUS4926 (A0A813QMP9)
  N(1)-methylguanosine(37) in tRNA(Phe) + pyruvate + S-adenosyl-L-methionine = 4-demethylwyosine(37) in tRNA(Phe) + 5'-deoxyadenosine + L-methionine + CO2 + H2O [RHEA:36347]
Member: tRNA(Phe) 7-[(3-amino-3-carboxypropyl)-4-demethylwyosine(37)-N(4)]-methyltransferase (EC 2.1.1.282). Genes: OXX778_LOCUS15475 (A0A814FME1)
  4-demethyl-7-[(3S)-3-amino-3-carboxypropyl]wyosine(37) in tRNA(Phe) + S-adenosyl-L-methionine = 7-[(3S)-3-amino-3-carboxypropyl]wyosine(37) in tRNA(Phe) + S-adenosyl-L-homocysteine + H(+) [RHEA:36635]
Member: tRNA(Phe) {7-[3-amino-3-(methoxycarbonyl)propyl]wyosine(37)-N}-methoxycarbonyltransferase (EC 2.3.1.231); tRNA(Phe) [7-(3-amino-3-carboxypropyl)wyosine(37)-O]-methyltransferase (EC 2.1.1.290). Genes: OXX778_LOCUS16752 (A0A814HDK6)
  7-[(3S)-(3-amino-3-methoxycarbonyl)propyl]wyosine(37) in tRNA(Phe) + S-adenosyl-L-methionine + CO2 = wybutosine(37) in tRNA(Phe) + S-adenosyl-L-homocysteine + 2 H(+) [RHEA:37119]
  7-[(3S)-3-amino-3-carboxypropyl]wyosine(37) in tRNA(Phe) + S-adenosyl-L-methionine = 7-[(3S)-(3-amino-3-methoxycarbonyl)propyl]wyosine(37) in tRNA(Phe) + S-adenosyl-L-homocysteine [RHEA:36903]

Pathway: wybutosine-tRNA(Phe) biosynthesis (trna modification) in Brachionus calyciflorus.
